One subsystem of AGORA2 Brachyspira pilosicoli WesB, a genome-scale metabolic model of Brachyspira pilosicoli WesB, version 2.01: 21 reactions and 26 genes.

1. Adenosylhomocysteinase, EC 3.3.1.1
   S-Adenosyl-L-homocysteine + H2O <=> Adenosine + L-homocysteine  (cytosol)
   Genes: WESB_RS09850

2. O-Acetyl-L-homoserine acetate-lyase, EC 2.5.1.49
   O-Acetyl-L-homoserine + Reduced thioredoxin + thiosulfate(2-) <=> Acetate + H+ + L-homocysteine + Sulfite + Oxidized thioredoxin  (cytosol)
   Genes: WESB_RS02845 or WESB_RS06975

3. cysteine synthase (Thiosulfate), EC 2.5.1.47
   O-Acetyl-L-serine + Reduced thioredoxin + thiosulfate(2-) <=> Acetate + L-cysteine + H+ + Sulfite + Oxidized thioredoxin  (cytosol)
   Genes: WESB_RS05510

4. Cysteine Desulfhydrase, EC 4.4.1.1
   L-cysteine + H2O => Hydrogen sulfide + Ammonium + Pyruvate  (cytosol)
   Genes: WP_014933155.1

5. O-acetylhomoserine (thiol)-lyase, EC 2.5.1.49
   O-Acetyl-L-homoserine + Hydrogen sulfide => Acetate + H+ + L-homocysteine  (cytosol)
   Genes: 1161918.5.2444.peg

6. Cystathionine Beta-Synthase, EC 4.2.1.22
   L-homocysteine + L-serine => L-cystathionine + H2O  (cytosol)
   Genes: 1161918.5.405_5.peg

7. Cystathionine G-Lyase, EC 4.4.1.1
   L-cystathionine + H2O => 2-Oxobutanoate + L-cysteine + Ammonium  (cytosol)
   Genes: WP_014933155.1

8. O-Acetyl-L-homoserine succinate-lyase (adding cysteine), EC 2.5.1.48
   O-Acetyl-L-homoserine + L-cysteine => Acetate + L-cystathionine + H+  (cytosol)
   Genes: 1161918.5.706.peg

9. Methionine Synthase, EC 2.1.1.13
   5-Methyltetrahydrofolate + L-homocysteine => H+ + L-methionine + 5,6,7,8-Tetrahydrofolate  (cytosol)
   Genes: 1161918.5.1185.peg or 1161918.5.1186.peg

10. Methionine Adenosyltransferase, EC 2.5.1.6
   ATP + H2O + L-methionine => S-Adenosyl-L-methionine + phosphate + Diphosphate  (cytosol)
   Genes: WESB_RS04990

11. S-adenosyl-L-methionine:S-adenosyl-L-methionine 3-amino-3-carboxypropyltransferase
   3 S-Adenosyl-L-methionine <=> 3 5-Methylthioadenosine + 4 H+ + Nicotianamine  (cytosol)
   Genes: WESB_RS05510

12. L-methionine-S-oxide reductase, reversible, EC 1.8.4.13, 1.8.4.14
   L-Methionine Sulfoxide + Reduced thioredoxin <=> H2O + L-methionine + Oxidized thioredoxin  (cytosol)
   Genes: WESB_RS02825

13. cysteine synthase, EC 2.5.1.47
   O-Acetyl-L-serine + Hydrogen sulfide => Acetate + L-cysteine + H+  (cytosol)
   Genes: 1161918.5.405_5.peg

14. O-succinylhomoserine lyase (H2S), irreversible, EC 4.2.99.9
   Hydrogen sulfide + O-Succinyl-L-homoserine => H+ + L-homocysteine + Succinate  (cytosol)
   Genes: WESB_RS02845 or WESB_RS06975

15. 3-Mercaptopyruvate:Cyanide Sulfurtransferase, EC 2.8.1.2
   3-mercaptopyruvate + Sulfite => Pyruvate + thiosulfate(2-)  (cytosol)
   Genes: WESB_RS10545

16. S-adenosylhomocysteine nucleosidase reversible, EC 3.2.2.9
   S-Adenosyl-L-homocysteine + H2O <=> Adenine + S-Ribosyl-L-homocysteine  (cytosol)
   Genes: (WESB_RS08005 or WESB_RS08015) and (WP_014933328.1 or WESB_RS08015 or WESB_RS08005)

17. homoserine O-trans-acetylase, EC 2.3.1.31
   Acetyl-CoA + L-homoserine <=> O-Acetyl-L-homoserine + CoA  (cytosol)
   Genes: 1161918.5.2445.peg

18. 3-Mercaptolactate:NAD+ Oxidoreductase, EC 1.1.1.27
   3-Mercaptolactate + NAD+ <=> H+ + 3-mercaptopyruvate + NADH  (cytosol)
   Genes: WESB_RS06050 or WESB_RS02330 or WESB_RS09220 or WP_014933014.1

19. 3-Mercaptopyruvate Sulfurtransferase, EC 2.8.1.2
   hydrogen cyanide + 3-mercaptopyruvate => H+ + Pyruvate + thiocyanate  (cytosol)
   Genes: WESB_RS10545

20. Serine acetyltransferase (EC 2.3.1.30)
   Acetyl-CoA + L-serine => O-Acetyl-L-serine + CoA  (cytosol)
   Genes: 1161918.5.1030_3.peg or 1161918.5.1429_4.peg or 1161918.5.406_1.peg

21. L-Serine Ammonia-Lyase Ec:4.3.1.17
   L-serine => Ammonium + Pyruvate  (cytosol)
   Genes: WESB_RS08720 and WESB_RS08715

Subsystem: Methionine and cysteine metabolism